Organism: Nocardioides ganghwensis. Proteins placed by automatic annotation (unreviewed entries).

Other members. Genes: pafA (EUA07_05410, A0A4V1RMT0)

Pathway: protein pupylation (protein modification) in Nocardioides ganghwensis.
